A KEGG organism pathway
Organism: Bartonella taylorii (Prokaryotes > Bacteria > Alphaproteobacteria > Bartonella)
Projected from a reference pathway through KEGG orthologs, so not all of it need apply to this organism.

[Reactions]
  L-Asparagine => L-Aspartate. L-Asparagine + H2O <=> L-Aspartate + Ammonia (R00485, EC 3.5.1.1). Catalysed by L-asparaginase: LAJ60_07215.
  Glycine <=> L-Serine. 5,10-Methylenetetrahydrofolate + Glycine + H2O <=> Tetrahydrofolate + L-Serine (R00945, EC 2.1.2.1). Catalysed by glycine hydroxymethyltransferase: LAJ60_01685.

Name of this pathway: Cyanoamino acid metabolism - Bartonella taylorii
KEGG pathway btay00460
Class: Metabolism > Metabolism of other amino acids
